Organism: Brassica oleracea
Source: MapMan bin assignment (PLAZA 5.0)

Component LHCa1 (2):
BolC6t37426H, BolC8t50617H

Component LHCa2 (2):
BolC6t37918H BolC8t51218H

Component LHCa3 (3):
BolC1t03805H, BolC9t54959H, BolC4t24267H

Component LHCa4 (1):
BolC3t19452H

Component LHCa5 (1):
BolC8t47532H

Component LHCa6 (1):
BolC8t49543H

MapMan bin: Photosynthesis > photophosphorylation > photosystem I > LHC-I complex
Identifier: 1.1.4.1
Parent bin: Photosynthesis > photophosphorylation > photosystem I
Child terms with annotated genes: Photosynthesis > photophosphorylation > photosystem I > LHC-I complex > component LHCa1 (2); Photosynthesis > photophosphorylation > photosystem I > LHC-I complex > component LHCa2 (2); Photosynthesis > photophosphorylation > photosystem I > LHC-I complex > component LHCa3 (3); Photosynthesis > photophosphorylation > photosystem I > LHC-I complex > component LHCa4 (1); Photosynthesis > photophosphorylation > photosystem I > LHC-I complex > component LHCa5 (1); Photosynthesis > photophosphorylation > photosystem I > LHC-I complex > component LHCa6 (1)
